One subsystem of EMBL GEMs Agrococcus casei LMG 22410, a genome-scale metabolic model of Agrococcus casei LMG 22410: 67 reactions and 58 genes.
The model file names no subsystems; reactions are grouped by the subsystem or pathway that their identifiers have in BiGG, VMH, KEGG or MetaCyc, so a group may be only a fragment of its pathway.

reaction | equation | compartment | EC | gene rule | PMID
L arabinitol transport via passive diffusion | L Arabinitol [extracellular space] ⇌ L Arabinitol [cytosol] | several | - | - | -
Acetoin transport via ABC system | ATP [cytosol] + H2O [cytosol] + R Acetoin [extracellular space] → ADP [cytosol] + H+ [cytosol] + Phosphate [cytosol] + R Acetoin [cytosol] | several | - | - | -
ACYSBMNt | Acetyl-cystine-bimane [cytosol] ⇌ Acetyl-cystine-bimane [extracellular space] | several | - | - | -
L asparagine reversible transport via proton symport | L-Asparagine [extracellular space] + H+ [extracellular space] ⇌ L-Asparagine [cytosol] + H+ [cytosol] | several | - | - | -
BMNt | Bimane [cytosol] ⇌ Bimane [extracellular space] | several | - | - | -
Calcium transport inout via proton antiporter | Calcium [cytosol] + H+ [extracellular space] ⇌ H+ [cytosol] + Calcium [extracellular space] | several | - | - | -
Choline transport via ABC system | ATP [cytosol] + H2O [cytosol] + Choline [extracellular space] → ADP [cytosol] + Choline [cytosol] + H+ [cytosol] + Phosphate [cytosol] | several | - | CZ674_RS03540 and CZ674_RS03545 and CZ674_RS03550 and CZ674_RS03555 | -
Citrulline reversible transport via proton symport | H+ [extracellular space] + L-Citrulline [extracellular space] ⇌ L-Citrulline [cytosol] + H+ [cytosol] | several | - | - | -
Citrate transport in via Mn complex | Citrate [extracellular space] + H+ [extracellular space] + Mn2+ [extracellular space] → Citrate [cytosol] + H+ [cytosol] + Mn2+ [cytosol] | several | - | - | -
Citrate transport in via Co complex | Citrate [extracellular space] + Co2+ [extracellular space] + H+ [extracellular space] → Citrate [cytosol] + Co2+ [cytosol] + H+ [cytosol] | several | - | - | -
Chloride transport via proton antiport (2:1) (periplasm) | H+ [cytosol] + 2 Chloride [extracellular space] ⇌ 2 Chloride [cytosol] + H+ [extracellular space] | several | - | - | -
L-carnitine transport via ABC system | ATP [cytosol] + H2O [cytosol] + L-Carnitine [extracellular space] → ADP [cytosol] + L-Carnitine [cytosol] + H+ [cytosol] + Phosphate [cytosol] | several | - | CZ674_RS03540 and CZ674_RS03545 and CZ674_RS03550 and CZ674_RS03555 | -
Cytosine transport in via proton symport | Cytosine [extracellular space] + H+ [extracellular space] → Cytosine [cytosol] + H+ [cytosol] | several | - | CZ674_RS13155 | -
Diacetyl transport out via proton antiport | H+ [extracellular space] + Diacetyl [cytosol] → H+ [cytosol] + Diacetyl [extracellular space] | several | - | - | -
D-alanine transport via proton symport | D-Alanine [extracellular space] + H+ [extracellular space] ⇌ D-Alanine [cytosol] + H+ [cytosol] | several | - | WP_086992963.1 | -
Dihydroxyacetone transport via facilitated diffusion | Dihydroxyacetone [extracellular space] ⇌ Dihydroxyacetone [cytosol] | several | - | - | -
Dipeptide transport via ABC system  cgly | ATP [cytosol] + H2O [cytosol] + Cys-Gly [extracellular space] → ADP [cytosol] + Cys-Gly [cytosol] + H+ [cytosol] + Phosphate [cytosol] | several | - | - | -
D-serine transport via proton symport | H+ [extracellular space] + D-Serine [extracellular space] ⇌ H+ [cytosol] + D-Serine [cytosol] | several | - | WP_086992963.1 | -
Iron (II) transport via ABC system | ATP [cytosol] + H2O [cytosol] + Fe2+ [extracellular space] → ADP [cytosol] + Fe2+ [cytosol] + H+ [cytosol] + Phosphate [cytosol] | several | - | ychF or (CZ674_RS00055 and WP_084644220.1) | -
Iron (III) transport via ABC system | ATP [cytosol] + H2O [cytosol] + Fe3+ [extracellular space] → ADP [cytosol] + Fe3+ [cytosol] + H+ [cytosol] + Phosphate [cytosol] | several | 3.6.3.30 | CZ674_RS00055 and WP_084644220.1 | -
Folate transport via proton simport | H+ [extracellular space] + Folate [extracellular space] ⇌ H+ [cytosol] + Folate [cytosol] | several | - | - | -
D-glucose transport via ABC system | ATP [cytosol] + H2O [cytosol] + D-Glucose [extracellular space] → ADP [cytosol] + D-Glucose [cytosol] + H+ [cytosol] + Phosphate [cytosol] | several | 3.6.3.17 | CZ674_RS03205 and CZ674_RS03220 and CZ674_RS03215 | -
D gluconate transport via proton symport | H+ [extracellular space] + D Gluconate [extracellular space] → H+ [cytosol] + D Gluconate [cytosol] | several | - | CZ674_RS06725 | -
D-gluconate transport via proton symport, reversible | D-Gluconate [extracellular space] + H+ [extracellular space] ⇌ D-Gluconate [cytosol] + H+ [cytosol] | several | - | CZ674_RS06725 | -
D-glucuronate transport via proton symport, reversible | D-Glucuronate [extracellular space] + H+ [extracellular space] ⇌ D-Glucuronate [cytosol] + H+ [cytosol] | several | - | - | -
L-glutamine transport via ABC system | ATP [cytosol] + H2O [cytosol] + L-Glutamine [extracellular space] → ADP [cytosol] + L-Glutamine [cytosol] + H+ [cytosol] + Phosphate [cytosol] | several | 3.6.3.21 | CZ674_RS12560 and CZ674_RS12565 and CZ674_RS12570 and CZ674_RS12575 | -
L-glutamate transport via ABC system | ATP [cytosol] + H2O [cytosol] + L-Glutamate [extracellular space] → ADP [cytosol] + L-Glutamate [cytosol] + H+ [cytosol] + Phosphate [cytosol] | several | 3.6.3.21 | CZ674_RS12265 and CZ674_RS12560 | -
L glutamate transport via proton symport  reversible | L-Glutamate [extracellular space] + H+ [extracellular space] ⇌ L-Glutamate [cytosol] + H+ [cytosol] | several | - | CZ674_RS07825 | -
Glycine betaine transport via ABC system | ATP [cytosol] + H2O [cytosol] + Glycine betaine [extracellular space] → ADP [cytosol] + Glycine betaine [cytosol] + H+ [cytosol] + Phosphate [cytosol] | several | - | (CZ674_RS02645 and CZ674_RS02655 and CZ674_RS02650) or (CZ674_RS03540 and CZ674_RS03545 and CZ674_RS03550 and CZ674_RS03555) | -
Glycine betaine transport via proton symport, reversible | Glycine betaine [extracellular space] + H+ [extracellular space] ⇌ Glycine betaine [cytosol] + H+ [cytosol] | several | - | CZ674_RS00500 | -
Sn-Glycerol 3-phosphate transport via ABC system | ATP [cytosol] + H2O [cytosol] + Glycerol 3-phosphate [extracellular space] → ADP [cytosol] + Glycerol 3-phosphate [cytosol] + H+ [cytosol] + Phosphate [cytosol] | several | 3.6.3.20 | CZ674_RS03205 and CZ674_RS03415 and CZ674_RS03420 and CZ674_RS03425 | -
Glycogen transport in | Glycogen [extracellular space] → Glycogen [cytosol] | several | - | - | -
Glycerol transport via uniport (facilitated diffusion) | Glycerol [extracellular space] → Glycerol [cytosol] | several | - | WP_086991731.1 | -
Indoleacetaldehyde transport  extracellular | Indole 3 acetaldehyde [cytosol] ⇌ Indole 3 acetaldehyde [extracellular space] | several | - | - | -
Inositol transport in via proton symport | H+ [extracellular space] + Myo-Inositol [extracellular space] ⇌ H+ [cytosol] + Myo-Inositol [cytosol] | several | - | - | -
L-leucine transport in via sodium symport | L-Leucine [periplasm] + Sodium [periplasm] ⇌ L-Leucine [cytosol] + Sodium [cytosol] | several | - | - | -
L LACt3 | L-Lactate [cytosol] + H+ [extracellular space] → H+ [cytosol] + L-Lactate [extracellular space] | several | - | CZ674_RS02850 | -
D malate transport in via proton symport | H+ [extracellular space] + D-Malate [extracellular space] → H+ [cytosol] + D-Malate [cytosol] | several | - | - | -
Maltose transport via ABC system | ATP [cytosol] + H2O [cytosol] + Maltose [extracellular space] → ADP [cytosol] + H+ [cytosol] + Maltose [cytosol] + Phosphate [cytosol] | several | 3.6.3.19 | CZ674_RS03205 and CZ674_RS03220 and CZ674_RS03215 | -
MALTHPabc | ATP [cytosol] + H2O [cytosol] + Maltoheptaose [extracellular space] → ADP [cytosol] + H+ [cytosol] + Maltoheptaose [cytosol] + Phosphate [cytosol] | several | - | CZ674_RS03205 and CZ674_RS03220 and CZ674_RS03215 | -
MAN1P transport inout via proton symport | H+ [extracellular space] + D-Mannose 1-phosphate [extracellular space] ⇌ H+ [cytosol] + D-Mannose 1-phosphate [cytosol] | several | - | - | -
MAN6P transport inout via proton symport | H+ [extracellular space] + D-Mannose 6-phosphate [extracellular space] ⇌ H+ [cytosol] + D-Mannose 6-phosphate [cytosol] | several | - | - | -
L-methionine transport via ABC system | ATP [cytosol] + H2O [cytosol] + L-Methionine [extracellular space] → ADP [cytosol] + H+ [cytosol] + L-Methionine [cytosol] + Phosphate [cytosol] | several | - | (CZ674_RS08570 and CZ674_RS08575 and CZ674_RS10525) or (CZ674_RS08580 and CZ674_RS10530 and CZ674_RS10535) | -
Magnesium transport in/out via permease (no H+) | Magnesium [extracellular space] → Magnesium [cytosol] | several | - | CZ674_RS07375 | -
Mannitol transport via PEP:Pyr PTS | Phosphoenolpyruvate [cytosol] + D-Mannitol [extracellular space] → D-Mannitol 1-phosphate [cytosol] + Pyruvate [cytosol] | several | - | CZ674_RS03680 and CZ674_RS03685 and ptsP | -
Sodium proton antiporter (H:NA is 2) | Sodium [cytosol] + 2 H+ [extracellular space] → 2 H+ [cytosol] + Sodium [extracellular space] | several | - | nhaA | -
O-antigen unit (O5) translocase | H+ [periplasm] + Undecaprenyl diphosphate galactose-rhamnose-mannose-abequose-acetyl [cytosol] → H+ [cytosol] + Undecaprenyl diphosphate galactose-rhamnose-mannose-abequose-acetyl [periplasm] | several | - | - | -
O-antigen unit (O5) translocase | Undecaprenyl diphosphate galactose-rhamnose-mannose-abequose-acetyl [periplasm] → Undecaprenyl diphosphate galactose-rhamnose-mannose-abequose-acetyl [extracellular space] | several | - | - | -
Pdima translocase | Phthiocerol dimycocerosate A (Mtb) [cytosol] → Phthiocerol dimycocerosate A (Mtb) [extracellular space] | several | - | - | -
Phosphate transport via ABC system | ATP [cytosol] + H2O [cytosol] + Phosphate [extracellular space] → ADP [cytosol] + H+ [cytosol] + 2 Phosphate [cytosol] | several | 3.6.3.27 | pstB | -
L-proline transport via ABC system | ATP [cytosol] + H2O [cytosol] + L-Proline [extracellular space] → ADP [cytosol] + H+ [cytosol] + Phosphate [cytosol] + L-Proline [cytosol] | several | - | (CZ674_RS02645 and CZ674_RS02655 and CZ674_RS02650) or (CZ674_RS03540 and CZ674_RS03545 and CZ674_RS03550 and CZ674_RS03555) | -
D-ribose transport via ABC system | ATP [cytosol] + H2O [cytosol] + D-Ribose [extracellular space] → ADP [cytosol] + H+ [cytosol] + Phosphate [cytosol] + D-Ribose [cytosol] | several | 3.6.3.17 | CZ674_RS03205 and CZ674_RS03220 and CZ674_RS03215 | -
L-serine transport via ABC system (periplasm) | ATP [cytosol] + H2O [cytosol] + L-Serine [periplasm] → ADP [cytosol] + H+ [cytosol] + Phosphate [cytosol] + L-Serine [cytosol] | several | - | CZ674_RS03900 and WP_086991218.1 and CZ674_RS03910 and CZ674_RS03915 and WP_086991297.1 | -
SKMt2 | H+ [extracellular space] + Shikimate [extracellular space] ⇌ H+ [cytosol] + Shikimate [cytosol] | several | - | CZ674_RS11480 | -
Sulfate transport in via proton symport | H+ [extracellular space] + Sulfate [extracellular space] → H+ [cytosol] + Sulfate [cytosol] | several | - | CZ674_RS01925 | -
Spermidine transport via ABC system | ATP [cytosol] + H2O [cytosol] + Spermidine [extracellular space] → ADP [cytosol] + H+ [cytosol] + Phosphate [cytosol] + Spermidine [cytosol] | several | 3.6.3.31 | - | -
Sulfur diffusion | Sulfur [extracellular space] ⇌ Sulfur [cytosol] | several | - | none (spontaneous) | -
Tartrate/succinate antiporter | Succinate [cytosol] + L-tartrate [extracellular space] ⇌ L-tartrate [cytosol] + Succinate [extracellular space] | several | - | - | -
L threonine reversible transport via proton symport | H+ [extracellular space] + L-Threonine [extracellular space] ⇌ H+ [cytosol] + L-Threonine [cytosol] | several | - | WP_086992606.1 | -
Trehalose  transport via ABC system | ATP [cytosol] + H2O [cytosol] + Trehalose [extracellular space] → ADP [cytosol] + H+ [cytosol] + Phosphate [cytosol] + Trehalose [cytosol] | several | - | CZ674_RS03205 and CZ674_RS03220 and CZ674_RS03215 | -
Uracil transport in via proton symport | H+ [extracellular space] + Uracil [extracellular space] → H+ [cytosol] + Uracil [cytosol] | several | - | CZ674_RS00590 or CZ674_RS01140 | -
Urate permease | H+ [extracellular space] + Urate [extracellular space] ⇌ H+ [cytosol] + Urate [cytosol] | several | - | - | -
D-xylose transport via ABC system | ATP [cytosol] + H2O [cytosol] + D-Xylose [extracellular space] → ADP [cytosol] + H+ [cytosol] + Phosphate [cytosol] + D-Xylose [cytosol] | several | - | (CZ674_RS03205 and CZ674_RS03220 and CZ674_RS03215) or (CZ674_RS11915 and mmsB and mmsA) | -
Citrate transport in via Zn complex | Citrate [extracellular space] + H+ [extracellular space] + Zinc [extracellular space] → Citrate [cytosol] + H+ [cytosol] + Zinc [cytosol] | several | - | - | -
Zinc transport out via antiport | Zinc [cytosol] + H+ [extracellular space] + Potassium [extracellular space] → H+ [cytosol] + Potassium [cytosol] + Zinc [extracellular space] | several | - | CZ674_RS02640 | -
Copper transport via ABC system | ATP [cytosol] + H2O [cytosol] + Cu2+ [extracellular space] → ADP [cytosol] + Cu2+ [cytosol] + H+ [cytosol] + Phosphate [cytosol] | several | 3.6.3.4 | CZ674_RS09830 | -
Copper export via ATPase | ATP [cytosol] + Cu2+ [cytosol] + H2O [cytosol] → ADP [cytosol] + H+ [cytosol] + Phosphate [cytosol] + Cu2+ [extracellular space] | several | 3.6.3.4 | CZ674_RS02335 or CZ674_RS04235 or WP_086992133.1 or CZ674_RS09830 | -

Subsystem: Transport